Fatty Acid Degradation in Woeseia oceani XK5
Subsystem of EMBL GEMs Woeseia oceani XK5, a genome-scale metabolic model of Woeseia oceani XK5. It holds 3 reactions and 5 genes.
The model file names no subsystems; reactions are grouped by the subsystem or pathway that their identifiers have in BiGG, VMH, KEGG or MetaCyc, so a group may be only a fragment of its pathway.

1. Acyl-CoA dehydrogenase (butanoyl-CoA) (ACOAD1), EC 1.3.99.2
   Crotonoyl-CoA + H+ + NADH → Butanoyl-CoA + NAD+  (cytosol)
   Genes: WP_068615743.1 or WP_068616434.1

2. Acyl-CoA dehydrogenase (hexanoyl-CoA) (ACOAD2), EC 1.3.1.44
   H+ + Trans-Hex-2-enoyl-CoA + NADH → Hexanoyl-CoA (n-C6:0CoA) + NAD+  (cytosol)
   Genes: WP_068615743.1 or WP_068616434.1 or WP_068618758.1

3. Fatty acid  CoA ligase  tetradecanoate (FACOAL140)
   ATP + CoA + Tetradecanoate (n-C14:0) → AMP + Diphosphate + Tetradecanoyl-CoA (n-C14:0CoA)  (cytosol)
   Genes: WP_068614560.1 or WP_082990227.1